Glutathione metabolism in Rhodoplanes roseus

Class: Sulfur metabolism. Proteins placed by automatic annotation (unreviewed entries).

Member: glutathione gamma-glutamate hydrolase (EC 3.4.19.13); gamma-glutamyltransferase (EC 2.3.2.2). Genes: ggt (CH341_26495, A0A327KK78)
  glutathione + H2O = L-cysteinylglycine + L-glutamate [RHEA:28807]
  an N-terminal (5-L-glutamyl)-[peptide] + an alpha-amino acid = 5-L-glutamyl amino acid + an N-terminal L-alpha-aminoacyl-[peptide] [RHEA:23904]
  an S-substituted glutathione + H2O = an S-substituted L-cysteinylglycine + L-glutamate [RHEA:59468]
